Phospholipid metabolism in Phytopseudomonas straminea

Class: Lipid metabolism. Proteins placed by automatic annotation (unreviewed entries).

Member: acyl phosphate:glycerol-3-phosphate acyltransferase (EC 2.3.1.275). Genes: plsY (SAMN05216372_11322, A0A1I1YZJ9)
  an acyl phosphate + sn-glycerol 3-phosphate = a 1-acyl-sn-glycero-3-phosphate + phosphate [RHEA:34075]
Member: phosphate acyltransferase (EC 2.3.1.274). Genes: plsX (SAMN05216372_102103, A0A1I1T2A8)
  a fatty acyl-[ACP] + phosphate = an acyl phosphate + holo-[ACP] [RHEA:42292]
